# Coenzyme metabolism > FMN/FAD biosynthesis > riboflavin synthase (RibC)

Organism: Brachypodium distachyon
Source: MapMan bin assignment (PLAZA 5.0)

Genes assigned to this bin (1):
- LOC100840951 (riboflavin synthase)

Identifier: 7.10.8
Parent bin: Coenzyme metabolism > FMN/FAD biosynthesis
